# Phototransduction - fly - Pediculus humanus corporis (human body louse)
KEGG pathway phu04745
Organism: Pediculus humanus corporis (human body louse) (Eukaryotes > Animals > Insects > other Insecta)
The steps and any description are KEGG's general ones. This genome's genes are matched to them by orthology.
Class: Organismal Systems > Sensory system

Phototransduction is the process that converts the signal of light (photons) into a change of membrane potential in photoreceptor cells. Drosophila visual signaling is initiated with the activation of rhodopsin by light. Rhodopsin is composed of a protein, opsin, covalently linked to a chromophore, 3-hydroxy-11-cis-retinal. Upon absorption of a light photon the chromophore is isomerized from the 11-cis to the all-trans configuration which induces a structural change that activates the opsin. This photoconversion activates heterotrimeric Gq protein via GTP-GDP exchange, releasing the G(alpha)q subunit. G(alpha)q activates PLC, generating InsP3 and DAG from PIP2. DAG may further release polyunsaturated fatty acids (PUFAs) via action of DAG lipase. This reaction leads to the opening of cation-selective channels (trp and trpl genes) and causes the depolarization of the photoreceptor cells. The transduction proteins rhodopsin, G(alpha)q, PLC, PKC, TRP, and TRPL are coordinated by a polymer of INAD scaffold proteins.

[Interactions and regulation (reference wiring, genes placed by orthology)]
- Phum_PHUM086850 [TRPC4]/Phum_PHUM055080 [TRPC4] binds Phum_PHUM518550 [INAD].
- Phum_PHUM518550 [INAD] binds Phum_PHUM424450 [CALM] group (Phum_PHUM424450 [CALM], Phum_PHUM424460 [CALM], Phum_PHUM424470 [CALM], Phum_PHUM424480 [CALM], Phum_PHUM424440 [CALM], Phum_PHUM061120 [CALM], Phum_PHUM373530 [CALM], Phum_PHUM467410 [CALM], Phum_PHUM213680 [CALM]).
- Phum_PHUM424450 [CALM] group binds Phum_PHUM151320 [MYO3]/Phum_PHUM202910 [MYO3].
- Phum_PHUM151320 [MYO3]/Phum_PHUM202910 [MYO3] binds Phum_PHUM430440 [ACTB_G1].
- Phum_PHUM231170 [PLCB]/Phum_PHUM602870 [PLCB] binds Phum_PHUM518550 [INAD].
- Phum_PHUM528520 [PRKCA] binds Phum_PHUM518550 [INAD].
- Phum_PHUM182860 [ARR2] binds Phum_PHUM151320 [MYO3]/Phum_PHUM202910 [MYO3].
- Phum_PHUM157770 [GNAQ]/Phum_PHUM397410 [GNB] activates Phum_PHUM231170 [PLCB]/Phum_PHUM602870 [PLCB].
- Phum_PHUM231170 [PLCB]/Phum_PHUM602870 [PLCB] activates Diacylglycerol and D-myo-Inositol 1,4,5-trisphosphate.
- Diacylglycerol activates Phum_PHUM528520 [PRKCA].
- Phum_PHUM528520 [PRKCA] activates Phum_PHUM086850 [TRPC4]/Phum_PHUM055080 [TRPC4] by phosphorylation.
- D-myo-Inositol 1,4,5-trisphosphate activates Phum_PHUM216220 [ITPR1].
- Phum_PHUM536570 [CAMK2] inhibits Phum_PHUM182860 [ARR2] by phosphorylation.
- Arachidonate activates Phum_PHUM086850 [TRPC4]/Phum_PHUM055080 [TRPC4].
- Calcium cation activates Phum_PHUM528520 [PRKCA].
- Calcium cation binds Phum_PHUM424450 [CALM] group.
- Phum_PHUM182860 [ARR2] changes state to Phum_PHUM182860 [ARR2].
- Calcium cation acts indirectly on Phum_PHUM086850 [TRPC4]/Phum_PHUM055080 [TRPC4].

[Genes]
- Phum_PHUM157770: guanine nucleotide-binding protein G(q), subunit alpha, putative [K04634]
- Phum_PHUM397410: Guanine nucleotide-binding protein subunit beta, putative [K07972]
- Phum_PHUM231170: 1-phosphatidylinositol-4,5-bisphosphate phosphodiesterase, putative [K05858; EC 3.1.4.11]
- Phum_PHUM602870: 1-phosphatidylinositol-4,5-bisphosphate phosphodiesterase, putative [K05858; EC 3.1.4.11]
- Phum_PHUM086850: transient receptor potential-gamma protein, putative [K04967]
- Phum_PHUM055080: transient receptor potential protein, putative [K04967]
- Phum_PHUM518550: Inactivation-no-after-potential D protein, putative [K13804]
- Phum_PHUM528520: cAMP-dependent protein kinase catalytic subunit, putative [K02677; EC 2.7.11.13]
- Phum_PHUM424450: calmodulin, putative [K02183]
- Phum_PHUM424460: calmodulin, putative [K02183]
- Phum_PHUM424470: calmodulin, putative [K02183]
- Phum_PHUM424480: calmodulin-5/6/7/8, putative [K02183]
- Phum_PHUM424440: calmodulin-6, putative [K02183]
- Phum_PHUM061120: calmodulin-2, putative [K02183]
- Phum_PHUM373530: calmodulin-A [K02183]
- Phum_PHUM467410: calmodulin-A, putative [K02183]
- Phum_PHUM213680: calmodulin, putative [K02183]
- Phum_PHUM151320: Neither inactivation nor afterpotential protein C, putative [K08834; EC 2.7.11.1]
- Phum_PHUM202910: myosin IIIB, putative [K08834; EC 2.7.11.1]
- Phum_PHUM430440: Actin-5C [K05692]
- Phum_PHUM182860: phosrestin I, putative [K13805]
- Phum_PHUM216220: hypothetical protein [K04958]
- Phum_PHUM014910: cAMP-dependent protein kinase catalytic subunit, putative [K00910; EC 2.7.11.15]
- Phum_PHUM536570: cAMP-dependent protein kinase catalytic subunit, putative [K04515; EC 2.7.11.17]
- Phum_PHUM023550: lipase containing protein, putative [K13806; EC 3.1.1.116]
- Phum_PHUM569760: neural stem cell-derived dendrite regulator, putative [K13806; EC 3.1.1.116]
- Phum_PHUM427960: NADH-Ubiquinone oxidoreductase AGGG subunit [K13807; EC 3.1.3.16]
